Biotin biosynthesis in Tsukamurella asaccharolytica

Class: Cofactor biosynthesis. Proteins placed by automatic annotation (unreviewed entries).

Sub-pathway: 7,8-diaminononanoate from 8-amino-7-oxononanoate (SAM route)
Step 1 of 1: adenosylmethionine--8-amino-7-oxononanoate transaminase (EC 2.6.1.62). Genes: bioA (FK529_07690, A0A5C5RBC3)
  (8S)-8-amino-7-oxononanoate + S-adenosyl-L-methionine = S-adenosyl-4-methylsulfanyl-2-oxobutanoate + (7R,8S)-7,8-diammoniononanoate [RHEA:16861]

Sub-pathway: biotin from 7,8-diaminononanoate
Step 1 of 2: dethiobiotin synthase (EC 6.3.3.3). Genes: bioD (FK529_07680, A0A5C5RC14)
  (7R,8S)-7,8-diammoniononanoate + CO2 + ATP = (4R,5S)-dethiobiotin + ADP + phosphate + 3 H(+) [RHEA:15805]
Step 2 of 2: biotin synthase (EC 2.8.1.6). Genes: bioB (FK529_07675, A0A5C5RC76)
  (4R,5S)-dethiobiotin + (sulfur carrier)-SH + 2 reduced [2Fe-2S]-[ferredoxin] + 2 S-adenosyl-L-methionine = (sulfur carrier)-H + biotin + 2 5'-deoxyadenosine + 2 L-methionine + 2 oxidized [2Fe-2S]-[ferredoxin] [RHEA:22060]
